[NiFe] hydrogenase maturation in Salipaludibacillus aurantiacus

Class: Protein modification. Proteins placed by automatic annotation (unreviewed entries).

Member. Genes: SAMN05518684_104112 (A0A1H9SA48)
  C-terminal L-cysteinyl-[HypE protein] + carbamoyl phosphate + ATP + H2O = C-terminal S-carboxamide-L-cysteinyl-[HypE protein] + AMP + phosphate + diphosphate + H(+) [RHEA:55636]
